Organism: Mesonia phycicola. Proteins placed by automatic annotation (unreviewed entries).

Sub-pathway: D-glyceraldehyde 3-phosphate and beta-D-fructose 6-phosphate from D-ribose 5-phosphate and D-xylulose 5-phosphate (non-oxidative stage)
Step 2 of 3: transaldolase (EC 2.2.1.2). Genes: tal (SAMN04488096_101120, A0A1M6A7D9)
  D-sedoheptulose 7-phosphate + D-glyceraldehyde 3-phosphate = D-erythrose 4-phosphate + beta-D-fructose 6-phosphate [RHEA:17053]

Pathway: pentose phosphate pathway (carbohydrate degradation) in Mesonia phycicola.
